Roseitalea-porphyridii (paromita98/RECONSTRUCTION-OF-GENOME-SCALE-METABOLIC-MODEL): NADH to fumarate electron transfer
Organism: Roseitalea porphyridii
6 reactions and 2 genes.

reaction | equation | compartment | EC | gene rule | PMID
rxn08527_c0: fumarate reductase | Fumarate + Menaquinol 8 -> Succinate + Menaquinone 8 | cytosol | 1.3.5.1 | NZ_CP036532_1_3395748_3395062 or NZ_CP036532_1_3399577_3397775 | -
rxn09272_c0: fumarate reductase complex (i.e. FRD, involved in anaerobic respiration, repressed in aerobic respiration) | Succinate + Ubiquinone-8 -> Fumarate + Ubiquinol-8 | cytosol | 1.3.5.1 | NZ_CP036532_1_3395748_3395062 or NZ_CP036532_1_3399577_3397775 | -
rxn08528_c0: fumarate reductase | Fumarate + 2-Demethylmenaquinol 8 -> Succinate + 2-Demethylmenaquinone 8 | cytosol | 1.3.5.1 | NZ_CP036532_1_3395748_3395062 or NZ_CP036532_1_3399577_3397775 | -
rxn09417_c0: Succinic dehydrogenase | Succinate + Ubiquinone-6 -> Fumarate + Ubiquinol-6 | cytosol | 1.3.5.1 | NZ_CP036532_1_3395748_3395062 or NZ_CP036532_1_3399577_3397775 | -
rxn13706_c0: succinate dehydrogenase (menaquinol 7:0 proton) | Fumarate [cytosol] + mql7 [extracellular space] <-> Succinate [cytosol] + Menaquinone 7 [extracellular space] | several | 1.3.5.1 | NZ_CP036532_1_3395748_3395062 or NZ_CP036532_1_3399577_3397775 | -
rxn13707_c0: succinate dehydrogenase (methylmenaquinol 7: 0proton) | Fumarate [cytosol] + methymenaquinol 7 [extracellular space] -> Succinate [cytosol] + methylmenaquinone 7 [extracellular space] | several | 1.3.5.1 | NZ_CP036532_1_3395748_3395062 or NZ_CP036532_1_3399577_3397775 | -

Genes: NZ_CP036532_1_3395748_3395062, NZ_CP036532_1_3399577_3397775